Phytohormone action > abscisic acid > perception and signalling > perception modulator (ABAR)
Fragaria vesca, MapMan bin assignment (PLAZA 5.0)

Identifier: 11.1.2.6
Parent bin: Phytohormone action > abscisic acid > perception and signalling

Genes assigned to this bin (1):
- FvH4_6g23800
